Isoleucine, leucine, valine biosynthesis in Asaia bogorensis NBRC 16594

Genome GCF_001547995.1 (Alphaproteobacteria); 10 of 11 orthologous groups present.

- IlvA, Threonine deaminase (COG1171; EC 4.3.1.19): Asbog_RS09985 (WP_062165030.1, 403 aa)
  L-threonine = 2-oxobutanoate + NH4(+)
- IlvB, Acetolactate synthase large subunit (COG0028; EC 2.2.1.6): Asbog_RS01580 (WP_062165638.1, 563 aa), Asbog_RS02160 (WP_062163921.1, 598 aa), Asbog_RS10805 (WP_062165904.1, 595 aa), Asbog_RS11755 (WP_062165271.1, 577 aa)
  2 pyruvate + H(+) = (2S)-2-acetolactate + CO2
- IlvH, Acetolactate synthase small subunit (COG0440; EC 2.2.1.6): Asbog_RS02165 (WP_023979706.1, 175 aa)
  2 pyruvate + H(+) = (2S)-2-acetolactate + CO2
- IlvC, Ketol-acid reductoisomerase (COG0059; EC 1.1.1.86): Asbog_RS02170 (WP_062163922.1, 339 aa)
  (1) (2R)-2,3-dihydroxy-3-methylbutanoate + NADP(+) = (2S)-2-acetolactate + NADPH + H(+). (2) (2R,3R)-2,3-dihydroxy-3-methylpentanoate + NADP(+) = (S)-2-ethyl-2-hydroxy-3-oxobutanoate + NADPH + H(+)
- IlvD, Dihydroxyacid dehydratase (COG0129; EC 4.2.1.9): Asbog_RS05910 (WP_062164425.1, 616 aa), Asbog_RS06400 (WP_171840668.1, 662 aa)
  (2R)-2,3-dihydroxy-3-methylbutanoate = 3-methyl-2-oxobutanoate + H2O
- LeuA, Isopropylmalate synthase (COG0119; EC 2.3.3.13): Asbog_RS04125 (WP_062164182.1, 523 aa)
  3-methyl-2-oxobutanoate + acetyl-CoA + H2O = (2S)-2-isopropylmalate + CoA + H(+)
- LeuC, 3-isopropylmalate dehydratase large subunit (COG0065; EC 4.2.1.33): Asbog_RS04810 (WP_062164273.1, 472 aa)
  (2R,3S)-3-isopropylmalate = (2S)-2-isopropylmalate
- LeuD, 3-isopropylmalate dehydratase small subunit (COG0066; EC 4.2.1.33): Asbog_RS04815 (WP_023978622.1, 210 aa)
  (2R,3S)-3-isopropylmalate = (2S)-2-isopropylmalate
- IlvE, Branched-chain amino acid aminotransferase (COG0115; EC 2.6.1.42): Asbog_RS01455 (WP_062165631.1, 365 aa), Asbog_RS02880 (WP_062164023.1, 267 aa)
  L-leucine + 2-oxoglutarate = 4-methyl-2-oxopentanoate + L-glutamate
- AspB, Alanine aminotransferase (COG0436; EC 2.6.1.2): Asbog_RS00160 (WP_062163642.1, 398 aa), Asbog_RS00620 (WP_062163717.1, 401 aa), Asbog_RS04825 (WP_023978620.1, 400 aa), Asbog_RS04830 (WP_062164275.1, 401 aa)
  L-alanine + 2-oxoglutarate = pyruvate + L-glutamate
Not found in this genome: TyrB (COG1448)
